Pathway: Protein export - Drepanopeziza brunnea
KEGG pathway mbe03060
Organism: Drepanopeziza brunnea (Eukaryotes > Fungi > Ascomycetes > Leotiomycetes)
Genes are placed on KEGG's reference pathway by orthology. The organism may not use every step.
Class: Genetic Information Processing > Folding, sorting and degradation

The protein export is the active transport of proteins from the cytoplasm to the exterior of the cell, or to the periplasmic compartment in Gram-negative bacteria. The sec dependent pathway is the general protein export system that transports newly synthesized proteins into or across the cell membrane. The translocation channel is formed from a conserved trimeric membrane protein complex, called the Sec61/SecY complex. The twin-arginine translocation (Tat) pathway is another protein transport system that transports folded proteins in bacteria, archaea, and chloroplasts. Many Tat systems comprise three functionally different membrane proteins, TatA, TatB, and TatC, but TatA and TatE seem to have overlapping functions, with TatA having by far the more important role.

## Genes
MBM_00051: anion-transporting ATPase [K01551; EC 7.3.2.7, 7.3.-.-]
MBM_06867: signal recognition particle subunit SRP14 [K03104]
MBM_02776: signal recognition particle subunit SRP19 [K03105]
MBM_08462: signal recognition particle protein SRP54 [K03106; EC 3.6.5.4]
MBM_01745: signal recognition particle subunit SRP68 [K03107]
MBM_09121: signal recognition particle subunit SRP72 [K03108]
MBM_02686: inner membrane protein OXA1 [K03217]
MBM_06289: protein secE\/sec61-gamma protein [K07342]
MBM_03555: hypothetical protein [K09481]
MBM_00304: hypothetical protein [K09490; EC 5.6.1.10]
MBM_05151: dnaK-type molecular chaperone BiP [K09490; EC 5.6.1.10]
MBM_01214: translocation protein SEC63 [K09540]
MBM_02799: signal peptidase [K09647; EC 3.4.21.-]
MBM_00616: hypothetical protein [K09648; EC 3.4.21.-]
MBM_08204: protein transport protein SEC61 alpha subunit [K10956]
MBM_09115: signal recognition particle receptor subunit beta [K12272]
MBM_06579: Sec62 family protein translocation protein [K12275]
MBM_08231: signal peptidase complex subunit 1 [K12946; EC 3.4.-.-]
MBM_04383: signal peptidase complex subunit 2 [K12947; EC 3.4.-.-]
MBM_02099: signal peptidase complex subunit 3 [K12948; EC 3.4.-.-]
MBM_04269: microsomal signal peptidase 18 kDa subunit [K13280; EC 3.4.21.89]
MBM_07302: signal recognition particle receptor subunit alpha [K13431]
MBM_08664: small glutamine-rich tetratricopeptide repeat-containing protein alpha [K16365]
MBM_08054: CHD5 domain-containing protein [K22384]
MBM_09043: hypothetical protein [K22386]
MBM_07100: hypothetical protein [K23387]
MBM_05625: hypothetical protein [K23388]
MBM_00417: SRP-independent targeting protein 2 [K27164]
MBM_05446: SRP-independent targeting protein 3 [K27165]
